Organism: Manihot esculenta
Source: MapMan bin assignment (MapMan store resource 540)

Component DRE2 (1):
LOC110628545

Component TAH18 (1):
- LOC110631143 (NADPH-dependent diflavin oxidoreductase 1)

MapMan bin: Coenzyme metabolism > iron-sulfur cluster assembly machinery > cytosolic CIA system > assembly phase > electron donor complex
Identifier: 7.11.3.1.1
Parent bin: Coenzyme metabolism > iron-sulfur cluster assembly machinery > cytosolic CIA system > assembly phase
Child terms with annotated genes: Coenzyme metabolism > iron-sulfur cluster assembly machinery > cytosolic CIA system > assembly phase > electron donor complex > component DRE2 (1); Coenzyme metabolism > iron-sulfur cluster assembly machinery > cytosolic CIA system > assembly phase > electron donor complex > component TAH18 (1)
